One subsystem of EMBL GEMs Pediococcus stilesii DSM 18001, a genome-scale metabolic model of Pediococcus stilesii DSM 18001: 10 reactions and 7 genes.
The model file names no subsystems; reactions are grouped by the subsystem or pathway that their identifiers have in BiGG, VMH, KEGG or MetaCyc, so a group may be only a fragment of its pathway.

- 7,8-Dihydrofolate + NADP+ <=> NADPH + Folate in the cytosol. Dihydrofolate reductase, encoded by WP_057803758.1.
- ATP + Formate + 5,6,7,8-Tetrahydrofolate => 10-Formyltetrahydrofolate + ADP + Phosphate in the cytosol. Formate-tetrahydrofolate ligase (EC 6.3.4.3), encoded by WP_057801106.1 or WP_057801304.1.
- H2O + 5,10-Methenyltetrahydrofolate <=> 10-Formyltetrahydrofolate + H+ in the cytosol. Methenyltetrahydrofolate cyclohydrolase (EC 3.5.4.9), encoded by WP_057801106.1 or WP_057801304.1.
- Glycolaldehyde + H2O + NAD+ => Glycolate + 2 H+ + NADH in the cytosol. Glycolaldehyde dehydrogenase (EC 1.2.1.21), no gene assigned.
- ATP + 2 Amino 4 hydroxy 6 hydroxymethyl 7 8 dihydropteridine => AMP + H+ + 2 Amino 4 hydroxy 6 hydroxymethyl 7 8 dihydropteridine diphosphate in the cytosol. 2-amino-4-hydroxy-6-hydroxymethyldihydropteridine diphosphokinase, encoded by WP_057804190.1.
- 4-Aminobenzoate + 2 Amino 4 hydroxy 6 hydroxymethyl 7 8 dihydropteridine diphosphate => Dihydropteroate + Diphosphate in the cytosol. Dihydropteroate synthase (EC 2.5.1.15), encoded by WP_057804195.1.
- 5,10-Methylenetetrahydrofolate + NADP+ <=> 5,10-Methenyltetrahydrofolate + NADPH in the cytosol. Methylenetetrahydrofolate dehydrogenase (NADP) (EC 1.5.1.5), encoded by WP_057801304.1.
- H2O + 5,10-Methenyltetrahydrofolate => 5-Formyltetrahydrofolate + H+ in the cytosol. Tetrahydrofolate aminomethyltransferase (EC 2.1.2.10), encoded by WP_057802405.1.
- 5-Formyltetrahydrofolate + ATP => ADP + 5,10-Methenyltetrahydrofolate + Phosphate in the cytosol. 5 formethyltetrahydrofolate cyclo ligase (EC 6.3.3.2), encoded by WP_057804345.1.
- 5,10-Methylenetetrahydrofolate + NAD+ => 5,10-Methenyltetrahydrofolate + NADH in the cytosol. Methylenetetrahydrofolate dehydrogenase  NAD (EC 1.5.1.15), no gene assigned.

Subsystem: Folate Metabolism